Fatty acid beta-oxidation in Alkalihalobacillus trypoxylicola

Class: Lipid metabolism. Proteins placed by automatic annotation (unreviewed entries).

Member: 3-hydroxyacyl-CoA dehydrogenase (EC 1.1.1.35). Genes: AZF04_16585 (A0A161Q8T8)
  a (3S)-3-hydroxyacyl-CoA + NAD(+) = a 3-oxoacyl-CoA + NADH + H(+) [RHEA:22432]
